A KEGG organism pathway
Organism: Elizabethkingia anophelis NUHP1 (Prokaryotes > Bacteria > Bacteroidota > Elizabethkingia)
The steps and any description are KEGG's general ones. This genome's genes are matched to them by orthology.

Genes:
* BD94_2619: Beta-galactosidase 3 [K01190; EC 3.2.1.23]
* BD94_3543: Beta-galactosidase [K01190; EC 3.2.1.23]
* BD94_3668: Beta-galactosidase [K01190; EC 3.2.1.23]
* BD94_0254: Beta-hexosaminidase [K12373; EC 3.2.1.52]
* BD94_1206: Beta-hexosaminidase [K12373; EC 3.2.1.52]
* BD94_1817: Beta-hexosaminidase [K12373; EC 3.2.1.52]
* BD94_2468: Beta-hexosaminidase [K12373; EC 3.2.1.52]
* BD94_3757: Alpha-mannosidase [K01191; EC 3.2.1.24]
* BD94_1215: Beta-mannosidase [K01192; EC 3.2.1.25]
* BD94_0003: Alpha-L-fucosidase 1 [K01206; EC 3.2.1.51]
* BD94_1217: Alpha-L-fucosidase [K01206; EC 3.2.1.51]
* BD94_2159: Alpha-L-fucosidase [K01206; EC 3.2.1.51]
* BD94_2790: Alpha-L-fucosidase 1 [K01206; EC 3.2.1.51]
* BD94_2813: Alpha-L-fucosidase [K01206; EC 3.2.1.51]
* BD94_3383: Alpha-L-fucosidase [K01206; EC 3.2.1.51]
* BD94_0828: putative large secreted protein [K15923; EC 3.2.1.51]
* BD94_3536: hypothetical protein [K15923; EC 3.2.1.51]
* BD94_1211: L-asparaginase [K01444; EC 3.5.1.26]

Name of this pathway: Other glycan degradation - Elizabethkingia anophelis NUHP1
KEGG pathway eao00511
Class: Metabolism > Glycan biosynthesis and metabolism
